AMP biosynthesis via salvage pathway in Anoxybacillus suryakundensis

Class: Purine metabolism. Proteins placed by automatic annotation (unreviewed entries).

Sub-pathway: AMP from ADP
Step 1 of 1: adenylate kinase (EC 2.7.4.3). Genes: adk (Ga0061060_12625, A0A0K6GRA1)
  AMP + ATP = 2 ADP [RHEA:12973]

Sub-pathway: AMP from adenine
Step 1 of 1: adenine phosphoribosyltransferase (EC 2.4.2.7). Genes: apt (Ga0061060_11855, A0A0K6GR03)
  AMP + diphosphate = 5-phospho-alpha-D-ribose 1-diphosphate + adenine [RHEA:16609]
